Clusters of the STRING functional association network
Organism: Aegilops tauschii

Mixed, incl. Ceramidase activity, and Fungal lipase-like domain: A0A452ZH16 (Uncharacterized protein); A0A453CIW4 (Uncharacterized protein); A0A453CZH1 (Uncharacterized protein); A0A453ERG8 (Lipase_3 domain-containing protein); A0A453FXQ4 (Uncharacterized protein); A0A453PPY1 (Uncharacterized protein); A0A453QFM3 (Uncharacterized protein)
Mixed, incl. Tyrosyl-DNA phosphodiesterase, and F-box protein At5g50450/At1g67340-like: A0A452ZC27 (Uncharacterized protein); A0A453BUY3 (Uncharacterized protein); A0A453BWK2 (PLD phosphodiesterase domain-containing protein); A0A453DN79 (C2H2-type domain-containing protein); A0A453IJA9 (Uncharacterized protein); A0A453IK81 (Uncharacterized protein)
Mixed, incl. Syntaxin 6, N-terminal, and Purine nucleobase transmembrane transport: A0A452ZUV3 (Uncharacterized protein); A0A453E038 (Uncharacterized protein); A0A453ELE6 (Uncharacterized protein); A0A453IQ25 (Syntaxin-6_N domain-containing protein); A0A453MUI5 (OVATE domain-containing protein); A0A453T390 (CASP-like protein)
Mixed, incl. Domain of unknown function (DUF569), and Transcription factor bHLH95-like, basic helix-loop-helix domain: A0A452XIZ9 (Dirigent protein); A0A453AAV0 (Dirigent protein); A0A453ADN0 (Dirigent protein); A0A453AJK9 (DUF569 domain-containing protein); A0A453AMS2 (VQ domain-containing protein); A0A453AUH4 (DUF569 domain-containing protein); A0A453BQF6 (Dirigent protein); A0A453CGH9 (Uncharacterized protein); A0A453CMI4 (Uncharacterized protein); A0A453DP57 (Uncharacterized protein); A0A453DT48 (VQ domain-containing protein); A0A453DTH4 (Uncharacterized protein); A0A453DZP1 (BHLH domain-containing protein); A0A453FU29 (DUF641 domain-containing protein); A0A453GK09 (Peptidase A1 domain-containing protein); A0A453ICW9 (BHLH domain-containing protein); A0A453J719 (C2H2-type domain-containing protein); A0A453K0S0 (Uncharacterized protein); A0A453L3A3 (GTD-binding domain-containing protein); A0A453LU41 (Phytocyanin domain-containing protein); A0A453LVI2 (BHLH domain-containing protein); A0A453LW40 (Uncharacterized protein); A0A453M1T1 (Uncharacterized protein); A0A453N2S0 (Uncharacterized protein); A0A453N8Z1 (ULP_PROTEASE domain-containing protein); A0A453QRB7 (DUF569 domain-containing protein); A0A453QRC4 (DUF569 domain-containing protein); A0A453QRC7 (DUF569 domain-containing protein); A0A453QRL8 (DUF569 domain-containing protein); A0A453QRQ5 (DUF569 domain-containing protein); A0A453QSX6 (DUF569 domain-containing protein); A0A453QV36 (DUF569 domain-containing protein); A0A453RPU7 (Uncharacterized protein); A0A453SDR0 (Uncharacterized protein)
Mixed, incl. Domain of unknown function (DUF569), and Transcription factor bHLH95-like, basic helix-loop-helix domain: A0A452XIZ9 (Dirigent protein); A0A453AAV0 (Dirigent protein); A0A453ADN0 (Dirigent protein); A0A453AMS2 (VQ domain-containing protein); A0A453AUH4 (DUF569 domain-containing protein); A0A453CGH9 (Uncharacterized protein); A0A453CMI4 (Uncharacterized protein); A0A453DP57 (Uncharacterized protein); A0A453DT48 (VQ domain-containing protein); A0A453DTH4 (Uncharacterized protein); A0A453DZP1 (BHLH domain-containing protein); A0A453ICW9 (BHLH domain-containing protein); A0A453J719 (C2H2-type domain-containing protein); A0A453K0S0 (Uncharacterized protein); A0A453L3A3 (GTD-binding domain-containing protein); A0A453LU41 (Phytocyanin domain-containing protein); A0A453LVI2 (BHLH domain-containing protein); A0A453LW40 (Uncharacterized protein); A0A453M1T1 (Uncharacterized protein); A0A453N2S0 (Uncharacterized protein); A0A453N8Z1 (ULP_PROTEASE domain-containing protein); A0A453QRB7 (DUF569 domain-containing protein); A0A453QRC4 (DUF569 domain-containing protein); A0A453QRC7 (DUF569 domain-containing protein); A0A453QRL8 (DUF569 domain-containing protein); A0A453QSX6 (DUF569 domain-containing protein); A0A453QV36 (DUF569 domain-containing protein); A0A453RPU7 (Uncharacterized protein); A0A453SDR0 (Uncharacterized protein)
Mixed, incl. Transcription factor bHLH95-like, basic helix-loop-helix domain, and Domain of unknown function (DUF569): A0A452XIZ9 (Dirigent protein); A0A453AAV0 (Dirigent protein); A0A453AMS2 (VQ domain-containing protein); A0A453CGH9 (Uncharacterized protein); A0A453CMI4 (Uncharacterized protein); A0A453ICW9 (BHLH domain-containing protein); A0A453J719 (C2H2-type domain-containing protein); A0A453L3A3 (GTD-binding domain-containing protein); A0A453LU41 (Phytocyanin domain-containing protein); A0A453M1T1 (Uncharacterized protein); A0A453N2S0 (Uncharacterized protein); A0A453QRL8 (DUF569 domain-containing protein); A0A453QV36 (DUF569 domain-containing protein); A0A453SDR0 (Uncharacterized protein)
Mixed, incl. Zein-binding, and Transcription factor bHLH95-like, basic helix-loop-helix domain: A0A453AAV0 (Dirigent protein); A0A453ICW9 (BHLH domain-containing protein); A0A453J719 (C2H2-type domain-containing protein); A0A453L3A3 (GTD-binding domain-containing protein); A0A453LU41 (Phytocyanin domain-containing protein); A0A453M1T1 (Uncharacterized protein); A0A453QRL8 (DUF569 domain-containing protein)
Mixed, incl. VQ motif-containing protein 15/22, and Transcription factor bHLH95-like, basic helix-loop-helix domain: A0A452XIZ9 (Dirigent protein); A0A453AMS2 (VQ domain-containing protein); A0A453CMI4 (Uncharacterized protein); A0A453QV36 (DUF569 domain-containing protein); A0A453SDR0 (Uncharacterized protein)
Mixed, incl. Endochitinase activity, and VQ motif-containing protein 15/22: A0A453ADN0 (Dirigent protein); A0A453DP57 (Uncharacterized protein); A0A453DT48 (VQ domain-containing protein); A0A453DTH4 (Uncharacterized protein); A0A453LW40 (Uncharacterized protein); A0A453QRC7 (DUF569 domain-containing protein); A0A453QSX6 (DUF569 domain-containing protein)
Mostly uncharacterized, incl. RNA-dependent RNA polymerase, eukaryotic-type, and Promoter-specific chromatin binding: A0A452Y843 (Uncharacterized protein); A0A452ZLF8 (Uncharacterized protein); A0A452ZX76 (Uncharacterized protein); A0A453AVT4 (Uncharacterized protein); A0A453AVV3 (Uncharacterized protein); A0A453AVX7 (Uncharacterized protein); A0A453AVY0 (Uncharacterized protein); A0A453AVZ1 (Uncharacterized protein); A0A453DT83 (Uncharacterized protein); A0A453EDL6 (Uncharacterized protein); A0A453Q2S5 (NAC domain-containing protein); A0A453QSE9 (Dirigent protein)
Mixed, incl. Promoter-specific chromatin binding, and Allene oxide cyclase/Dirigent protein: A0A452ZLF8 (Uncharacterized protein); A0A453AVV3 (Uncharacterized protein); A0A453AVX7 (Uncharacterized protein); A0A453AVZ1 (Uncharacterized protein); A0A453Q2S5 (NAC domain-containing protein); A0A453QSE9 (Dirigent protein)
Mixed, incl. Phloem loading, and Protein DMP: A0A453HF63 (BHLH domain-containing protein); A0A453IPF6 (Dirigent protein); A0A453J5A5 (C2H2-type domain-containing protein); A0A453PY02 (Uncharacterized protein); A0A453ST10 (LEA_2 domain-containing protein); A0A453TDE4 (Uncharacterized protein)
Mixed, incl. Jacalin-like lectin domain, plant, and UspA: A0A453E406 (Uncharacterized protein); A0A453GZX6 (Jacalin-type lectin domain-containing protein); A0A453I411 (SANT domain-containing protein); A0A453KTK9 (Usp domain-containing protein); A0A453MJU0 (Uncharacterized protein)
Mostly uncharacterized, incl. Zinc finger protein JAGGED/STAMENLESS 1-like, and At4g08330-like: A0A452XE16 (Uncharacterized protein); A0A452YAG0 (EF-hand domain-containing protein); A0A452ZBD0 (Uncharacterized protein); A0A453C2F0 (C2H2-type domain-containing protein); A0A453DDI3 (Exostosin domain-containing protein); A0A453DNA6 (C2H2-type domain-containing protein); A0A453DNG9 (C2H2-type domain-containing protein); A0A453DQR3 (Uncharacterized protein); A0A453E0L6 (Uncharacterized protein); A0A453FBZ8 (RING-CH-type domain-containing protein); A0A453FQJ6 (bHLH-MYC_N domain-containing protein); A0A453IAB4 (Uncharacterized protein); A0A453ISV8 (C2H2-type domain-containing protein); A0A453J1G3 (C2H2-type domain-containing protein); A0A453KY29 (BHLH domain-containing protein); A0A453KZN1 (Uncharacterized protein); A0A453L0U7 (Uncharacterized protein); A0A453LK87 (Uncharacterized protein); A0A453LM99 (C2H2-type domain-containing protein); A0A453M951 (Uncharacterized protein); A0A453M9N4 (Uncharacterized protein); A0A453M9N9 (Uncharacterized protein); A0A453M9S3 (Uncharacterized protein); A0A453P113 (Uncharacterized protein); A0A453P4F2 (Uncharacterized protein); A0A453QC94 (Uncharacterized protein); A0A453QLB3 (Fe2OG dioxygenase domain-containing protein); A0A453RN07 (Bidirectional sugar transporter SWEET); A0A453SMX3 (Exostosin domain-containing protein); A0A453SN78 (CAP10 domain-containing protein); A0A453T7X2 (Uncharacterized protein)
Mixed, incl. Zinc finger protein JAGGED/STAMENLESS 1-like, and Cyclin-dependent kinase inhibitor: A0A452YAG0 (EF-hand domain-containing protein); A0A453C2F0 (C2H2-type domain-containing protein); A0A453DNA6 (C2H2-type domain-containing protein); A0A453DNG9 (C2H2-type domain-containing protein); A0A453DQR3 (Uncharacterized protein); A0A453FBZ8 (RING-CH-type domain-containing protein); A0A453IAB4 (Uncharacterized protein); A0A453ISV8 (C2H2-type domain-containing protein); A0A453J1G3 (C2H2-type domain-containing protein); A0A453KY29 (BHLH domain-containing protein); A0A453KZN1 (Uncharacterized protein); A0A453LK87 (Uncharacterized protein); A0A453LM99 (C2H2-type domain-containing protein); A0A453M951 (Uncharacterized protein); A0A453M9N4 (Uncharacterized protein); A0A453M9N9 (Uncharacterized protein); A0A453M9S3 (Uncharacterized protein); A0A453P4F2 (Uncharacterized protein); A0A453QC94 (Uncharacterized protein); A0A453RN07 (Bidirectional sugar transporter SWEET); A0A453SN78 (CAP10 domain-containing protein); A0A453T7X2 (Uncharacterized protein)
Mixed, incl. Zinc finger protein JAGGED/STAMENLESS 1-like, and Cyclin-dependent kinase inhibitor: A0A453DNA6 (C2H2-type domain-containing protein); A0A453DNG9 (C2H2-type domain-containing protein); A0A453IAB4 (Uncharacterized protein); A0A453ISV8 (C2H2-type domain-containing protein); A0A453J1G3 (C2H2-type domain-containing protein); A0A453KZN1 (Uncharacterized protein); A0A453LK87 (Uncharacterized protein); A0A453LM99 (C2H2-type domain-containing protein); A0A453M951 (Uncharacterized protein); A0A453M9N4 (Uncharacterized protein); A0A453M9N9 (Uncharacterized protein); A0A453SN78 (CAP10 domain-containing protein)
Mixed, incl. Cyclin-dependent kinase inhibitor, and Zinc finger protein JAGGED/STAMENLESS 1-like: A0A453DNA6 (C2H2-type domain-containing protein); A0A453ISV8 (C2H2-type domain-containing protein); A0A453KZN1 (Uncharacterized protein); A0A453LM99 (C2H2-type domain-containing protein); A0A453M9N4 (Uncharacterized protein); A0A453M9N9 (Uncharacterized protein); A0A453SN78 (CAP10 domain-containing protein)
Mixed, incl. Transmembrane protein DDB_G0292058-like, and Transcription factor AIG1-like: A0A452YAG0 (EF-hand domain-containing protein); A0A453C2F0 (C2H2-type domain-containing protein); A0A453DQR3 (Uncharacterized protein); A0A453FBZ8 (RING-CH-type domain-containing protein); A0A453KY29 (BHLH domain-containing protein); A0A453M9S3 (Uncharacterized protein); A0A453P4F2 (Uncharacterized protein); A0A453QC94 (Uncharacterized protein); A0A453RN07 (Bidirectional sugar transporter SWEET); A0A453T7X2 (Uncharacterized protein)
Mixed, incl. Transcription factor AIG1-like, and RING domain-containing protein NIP1/2-like: A0A453C2F0 (C2H2-type domain-containing protein); A0A453KY29 (BHLH domain-containing protein); A0A453M9S3 (Uncharacterized protein); A0A453RN07 (Bidirectional sugar transporter SWEET); A0A453T7X2 (Uncharacterized protein)
Mixed, incl. At4g08330-like, and GH3 family: A0A452ZBD0 (Uncharacterized protein); A0A453DDI3 (Exostosin domain-containing protein); A0A453FQJ6 (bHLH-MYC_N domain-containing protein); A0A453L0U7 (Uncharacterized protein); A0A453SMX3 (Exostosin domain-containing protein)
Mixed, incl. Allene oxide cyclase/Dirigent protein, and Transcription factor FAMA/SPEECHLESS/MUTE: A0A452Y0B8 (CAP10 domain-containing protein); A0A453ADR7 (Dirigent protein); A0A453AIM6 (DUF569 domain-containing protein); A0A453ARM0 (PEROXIDASE_4 domain-containing protein); A0A453AS29 (BHLH domain-containing protein); A0A453AV40 (Gnk2-homologous domain-containing protein); A0A453AZ36 (Dirigent protein); A0A453AZ72 (Dirigent protein); A0A453AZ76 (Dirigent protein); A0A453AZA1 (Dirigent protein); A0A453FQS8 (AAI domain-containing protein); A0A453G4P8 (Uncharacterized protein); A0A453HI81 (Dirigent protein); A0A453HI82 (Dirigent protein); A0A453ID86 (Uncharacterized protein); A0A453IZK5 (Uncharacterized protein); A0A453K0H7 (SAM domain-containing protein); A0A453LCJ4 (Uncharacterized protein); A0A453M5B4 (Uncharacterized protein); A0A453PCZ2 (Uncharacterized protein); A0A453QRM8 (DUF569 domain-containing protein); A0A453R4A5 (Phytocyanin domain-containing protein); A0A453R6N1 (Uncharacterized protein); A0A453RM47 (Uncharacterized protein); A0A453RZ90 (Uncharacterized protein)
Mixed, incl. Allene oxide cyclase/Dirigent protein, and Transcription factor FAMA/SPEECHLESS/MUTE: A0A453ADR7 (Dirigent protein); A0A453ARM0 (PEROXIDASE_4 domain-containing protein); A0A453AS29 (BHLH domain-containing protein); A0A453AZ36 (Dirigent protein); A0A453AZ72 (Dirigent protein); A0A453FQS8 (AAI domain-containing protein); A0A453G4P8 (Uncharacterized protein); A0A453HI81 (Dirigent protein); A0A453HI82 (Dirigent protein); A0A453ID86 (Uncharacterized protein); A0A453IZK5 (Uncharacterized protein); A0A453K0H7 (SAM domain-containing protein); A0A453LCJ4 (Uncharacterized protein); A0A453M5B4 (Uncharacterized protein); A0A453PCZ2 (Uncharacterized protein); A0A453QRM8 (DUF569 domain-containing protein); A0A453R4A5 (Phytocyanin domain-containing protein); A0A453RM47 (Uncharacterized protein); A0A453RZ90 (Uncharacterized protein)
Mixed, incl. Allene oxide cyclase/Dirigent protein, and Sterile alpha motif domain: A0A453ADR7 (Dirigent protein); A0A453ARM0 (PEROXIDASE_4 domain-containing protein); A0A453AZ72 (Dirigent protein); A0A453FQS8 (AAI domain-containing protein); A0A453HI81 (Dirigent protein); A0A453HI82 (Dirigent protein); A0A453ID86 (Uncharacterized protein); A0A453K0H7 (SAM domain-containing protein); A0A453LCJ4 (Uncharacterized protein); A0A453M5B4 (Uncharacterized protein); A0A453PCZ2 (Uncharacterized protein); A0A453R4A5 (Phytocyanin domain-containing protein); A0A453RZ90 (Uncharacterized protein)
Allene oxide cyclase/Dirigent protein, and Glucosinolate biosynthesis: A0A453ADR7 (Dirigent protein); A0A453ARM0 (PEROXIDASE_4 domain-containing protein); A0A453HI81 (Dirigent protein); A0A453LCJ4 (Uncharacterized protein); A0A453M5B4 (Uncharacterized protein)
DnaJ C terminal domain, and Heat shock factor: A0A452ZW58 (J domain-containing protein); A0A453IK22 (Uncharacterized protein); A0A453LDQ9 (HSF_DOMAIN domain-containing protein); A0A453N569 (J domain-containing protein); A0A453RQD0 (HSF_DOMAIN domain-containing protein)
Mixed, incl. Nodulation, and Tyrosine-protein kinase, catalytic domain: A0A452YRX3 (Expansin); A0A452YT01 (Uncharacterized protein); A0A453A3G9 (Protein kinase domain-containing protein); A0A453B7Z1 (AP2/ERF domain-containing protein); A0A453DZ16 (Uncharacterized protein); A0A453E4J2 (Uncharacterized protein); A0A453E4N5 (Uncharacterized protein); A0A453H8B0 (Protein kinase domain-containing protein); A0A453K531 (Usp domain-containing protein); A0A453M4W1 (Protein kinase domain-containing protein); A0A453QCI8 (Expansin)
Mixed, incl. Expansin, and UspA: A0A452YRX3 (Expansin); A0A452YT01 (Uncharacterized protein); A0A453E4J2 (Uncharacterized protein); A0A453E4N5 (Uncharacterized protein); A0A453K531 (Usp domain-containing protein); A0A453QCI8 (Expansin)
Mixed, incl. UV-B-induced protein At3g17800-like, and Protein of unknown function DUF2045: A0A452ZVQ2 (Uncharacterized protein); A0A453BP10 (Uncharacterized protein); A0A453H7W7 (Uncharacterized protein); A0A453HKE6 (HMA domain-containing protein); A0A453IWR6 (N-acetyltransferase domain-containing protein); A0A453KVW2 (Uncharacterized protein); A0A453LWR4 (Uncharacterized protein)
Mixed, incl. Whirly transcription factor, and Arabinogalactan peptide: A0A453D9X6 (Uncharacterized protein); A0A453GA50 (AAI domain-containing protein); A0A453HG43 (START domain-containing protein); A0A453HX09 (F-box domain-containing protein); A0A453J3Z3 (Uncharacterized protein); A0A453JJE7 (Uncharacterized protein); A0A453KTS6 (Uncharacterized protein); A0A453NDU2 (Uncharacterized protein); A0A453QNF5 (Uncharacterized protein); A0A453S7B3 (Uncharacterized protein)
Mixed, incl. Arabinogalactan peptide, and At2g27730-like: A0A453GA50 (AAI domain-containing protein); A0A453HX09 (F-box domain-containing protein); A0A453J3Z3 (Uncharacterized protein); A0A453JJE7 (Uncharacterized protein); A0A453S7B3 (Uncharacterized protein)
Mostly uncharacterized, incl. Protein of unknown function (DUF1645), and Mis12 protein: A0A452XCJ4 (Uncharacterized protein); A0A452XJ17 (Uncharacterized protein); A0A452XTP1 (RRM domain-containing protein); A0A452YGN6 (Uncharacterized protein); A0A452YNS4 (Uncharacterized protein); A0A452YVT5 (Uncharacterized protein); A0A452ZYF9 (Uncharacterized protein); A0A453B0T9 (Uncharacterized protein); A0A453B0U1 (Uncharacterized protein); A0A453BDT1 (Uncharacterized protein); A0A453BJN0 (Uncharacterized protein); A0A453BRD1 (Uncharacterized protein); A0A453EGT5 (Uncharacterized protein); A0A453EKP8 (Uncharacterized protein); A0A453EMF4 (Uncharacterized protein); A0A453F0J9 (Uncharacterized protein); A0A453F3V5 (Uncharacterized protein); A0A453F697 (Uncharacterized protein); A0A453F6M3 (Uncharacterized protein); A0A453FG30 (Uncharacterized protein); A0A453FS05 (LEA_2 domain-containing protein); A0A453GD86 (Uncharacterized protein); A0A453GW78 (Uncharacterized protein); A0A453H2X6 (Uncharacterized protein); A0A453HCG4 (Uncharacterized protein); A0A453HND6 (Uncharacterized protein); A0A453HU92 (Uncharacterized protein); A0A453I9C2 (Uncharacterized protein); A0A453IDY6 (Uncharacterized protein); A0A453IKJ8 (Uncharacterized protein); A0A453IQD7 (Uncharacterized protein); A0A453J020 (Uncharacterized protein); A0A453J2X9 (Uncharacterized protein); A0A453JNS3 (Uncharacterized protein); A0A453JNX5 (Uncharacterized protein); A0A453KCP5 (LEA_2 domain-containing protein); A0A453KQX1 (Uncharacterized protein); A0A453L260 (Uncharacterized protein); A0A453LMQ7 (Uncharacterized protein); A0A453LNR2 (Uncharacterized protein); A0A453LWV7 (Protein kinase domain-containing protein); A0A453M3Z2 (Uncharacterized protein); A0A453MNH4 (Uncharacterized protein); A0A453NQV4 (TPR_REGION domain-containing protein); A0A453P0Y5 (Telomere_reg-2 domain-containing protein); A0A453P3Q4 (Uncharacterized protein); A0A453P7P7 (LEA_2 domain-containing protein); A0A453PAZ2 (Uncharacterized protein); A0A453PQP2 (Uncharacterized protein); A0A453Q4F4 (Uncharacterized protein); A0A453QFC2 (Uncharacterized protein); A0A453QW34 (Uncharacterized protein); A0A453QZ11 (Uncharacterized protein); A0A453RQP5 (Uncharacterized protein); A0A453S5Z3 (Uncharacterized protein); A0A453T0V6 (Uncharacterized protein); A0A453T6I0 (Uncharacterized protein)
Mostly uncharacterized, incl. Protein of unknown function (DUF1645), and Uncharacterized protein At3g49055-like: A0A452XCJ4 (Uncharacterized protein); A0A452XTP1 (RRM domain-containing protein); A0A452YGN6 (Uncharacterized protein); A0A452YNS4 (Uncharacterized protein); A0A452YVT5 (Uncharacterized protein); A0A452ZYF9 (Uncharacterized protein); A0A453B0T9 (Uncharacterized protein); A0A453B0U1 (Uncharacterized protein); A0A453BDT1 (Uncharacterized protein); A0A453BRD1 (Uncharacterized protein); A0A453EKP8 (Uncharacterized protein); A0A453EMF4 (Uncharacterized protein); A0A453F3V5 (Uncharacterized protein); A0A453FG30 (Uncharacterized protein); A0A453GD86 (Uncharacterized protein); A0A453GW78 (Uncharacterized protein); A0A453HCG4 (Uncharacterized protein); A0A453HND6 (Uncharacterized protein); A0A453HU92 (Uncharacterized protein); A0A453I9C2 (Uncharacterized protein); A0A453IDY6 (Uncharacterized protein); A0A453IKJ8 (Uncharacterized protein); A0A453IQD7 (Uncharacterized protein); A0A453J020 (Uncharacterized protein); A0A453J2X9 (Uncharacterized protein); A0A453KCP5 (LEA_2 domain-containing protein); A0A453KQX1 (Uncharacterized protein); A0A453LNR2 (Uncharacterized protein); A0A453LWV7 (Protein kinase domain-containing protein); A0A453MNH4 (Uncharacterized protein); A0A453NQV4 (TPR_REGION domain-containing protein); A0A453P7P7 (LEA_2 domain-containing protein); A0A453PAZ2 (Uncharacterized protein); A0A453PQP2 (Uncharacterized protein); A0A453Q4F4 (Uncharacterized protein); A0A453QFC2 (Uncharacterized protein); A0A453QW34 (Uncharacterized protein); A0A453RQP5 (Uncharacterized protein); A0A453S5Z3 (Uncharacterized protein)
Mostly uncharacterized, incl. Protein of unknown function (DUF1645), and Uncharacterized protein At3g49055-like: A0A452XCJ4 (Uncharacterized protein); A0A452XTP1 (RRM domain-containing protein); A0A452YGN6 (Uncharacterized protein); A0A452YNS4 (Uncharacterized protein); A0A452YVT5 (Uncharacterized protein); A0A452ZYF9 (Uncharacterized protein); A0A453BDT1 (Uncharacterized protein); A0A453BRD1 (Uncharacterized protein); A0A453EKP8 (Uncharacterized protein); A0A453EMF4 (Uncharacterized protein); A0A453F3V5 (Uncharacterized protein); A0A453FG30 (Uncharacterized protein); A0A453GD86 (Uncharacterized protein); A0A453GW78 (Uncharacterized protein); A0A453HCG4 (Uncharacterized protein); A0A453HND6 (Uncharacterized protein); A0A453HU92 (Uncharacterized protein); A0A453I9C2 (Uncharacterized protein); A0A453IKJ8 (Uncharacterized protein); A0A453IQD7 (Uncharacterized protein); A0A453J020 (Uncharacterized protein); A0A453J2X9 (Uncharacterized protein); A0A453KCP5 (LEA_2 domain-containing protein); A0A453KQX1 (Uncharacterized protein); A0A453LNR2 (Uncharacterized protein); A0A453MNH4 (Uncharacterized protein); A0A453NQV4 (TPR_REGION domain-containing protein); A0A453PAZ2 (Uncharacterized protein); A0A453PQP2 (Uncharacterized protein); A0A453Q4F4 (Uncharacterized protein); A0A453QFC2 (Uncharacterized protein); A0A453QW34 (Uncharacterized protein); A0A453RQP5 (Uncharacterized protein); A0A453S5Z3 (Uncharacterized protein)
Mostly uncharacterized, incl. Protein of unknown function (DUF1645), and Uncharacterized protein At3g49055-like: A0A452XCJ4 (Uncharacterized protein); A0A452YGN6 (Uncharacterized protein); A0A452ZYF9 (Uncharacterized protein); A0A453BDT1 (Uncharacterized protein); A0A453EKP8 (Uncharacterized protein); A0A453F3V5 (Uncharacterized protein); A0A453FG30 (Uncharacterized protein); A0A453GD86 (Uncharacterized protein); A0A453HU92 (Uncharacterized protein); A0A453I9C2 (Uncharacterized protein); A0A453IQD7 (Uncharacterized protein); A0A453KCP5 (LEA_2 domain-containing protein); A0A453KQX1 (Uncharacterized protein); A0A453LNR2 (Uncharacterized protein); A0A453NQV4 (TPR_REGION domain-containing protein); A0A453PAZ2 (Uncharacterized protein); A0A453PQP2 (Uncharacterized protein); A0A453QW34 (Uncharacterized protein); A0A453S5Z3 (Uncharacterized protein)
Mostly uncharacterized, incl. Uncharacterized protein At3g49055-like, and Tetratricopeptide repeat: A0A452YGN6 (Uncharacterized protein); A0A452ZYF9 (Uncharacterized protein); A0A453BDT1 (Uncharacterized protein); A0A453EKP8 (Uncharacterized protein); A0A453GD86 (Uncharacterized protein); A0A453I9C2 (Uncharacterized protein); A0A453IQD7 (Uncharacterized protein); A0A453KCP5 (LEA_2 domain-containing protein); A0A453LNR2 (Uncharacterized protein); A0A453NQV4 (TPR_REGION domain-containing protein); A0A453PAZ2 (Uncharacterized protein); A0A453S5Z3 (Uncharacterized protein)
Mixed, incl. Protein of unknown function (DUF1645), and Toxin activity: A0A452YGN6 (Uncharacterized protein); A0A453BDT1 (Uncharacterized protein); A0A453EKP8 (Uncharacterized protein); A0A453GD86 (Uncharacterized protein); A0A453I9C2 (Uncharacterized protein); A0A453KCP5 (LEA_2 domain-containing protein); A0A453PAZ2 (Uncharacterized protein)
Mixed, incl. Cyclic phosphodiesterase, and Protein of unknown function (DUF1645): A0A452XCJ4 (Uncharacterized protein); A0A453F3V5 (Uncharacterized protein); A0A453HU92 (Uncharacterized protein); A0A453KQX1 (Uncharacterized protein); A0A453PQP2 (Uncharacterized protein); A0A453QW34 (Uncharacterized protein)
